Pathway: Lipoic acid metabolism - Amylolactobacillus amylophilus
KEGG pathway lah00785
Organism: Amylolactobacillus amylophilus (Prokaryotes > Bacteria > Bacilli > Amylolactobacillus)
Derived from the reference map by orthology, which does not show that the pathway is active here.
Class: Metabolism > Metabolism of cofactors and vitamins

[Pyruvate oxidation, pyruvate => acetyl-CoA (module M00307, complete in this genome)]
1. Pyruvate + Thiamin diphosphate => 2-(alpha-Hydroxyethyl)thiamine diphosphate. Pyruvate + Thiamin diphosphate <=> 2-(alpha-Hydroxyethyl)thiamine diphosphate + CO2 (R00014, EC 1.2.4.1). Catalysed by pyruvate dehydrogenase E1 component subunit alpha: LA20533_07635; pyruvate dehydrogenase E1 component subunit beta: LA20533_07640.
2. 2-(alpha-Hydroxyethyl)thiamine diphosphate + Enzyme N6-(lipoyl)lysine <=> [Dihydrolipoyllysine-residue acetyltransferase] S-acetyldihydrolipoyllysine + Thiamin diphosphate (R03270, EC 1.2.4.1). Catalysed by pyruvate dehydrogenase E1 component subunit alpha: LA20533_07635; pyruvate dehydrogenase E1 component subunit beta: LA20533_07640.
3. [Dihydrolipoyllysine-residue acetyltransferase] S-acetyldihydrolipoyllysine => Acetyl-CoA + Enzyme N6-(dihydrolipoyl)lysine. Acetyl-CoA + Enzyme N6-(dihydrolipoyl)lysine <=> CoA + [Dihydrolipoyllysine-residue acetyltransferase] S-acetyldihydrolipoyllysine (R02569, EC 2.3.1.12). Catalysed by pyruvate dehydrogenase E2 component (dihydrolipoyllysine-residue acetyltransferase): LA20533_07645.
Alternative to steps 1-3: Pyruvate => Acetyl-CoA. Pyruvate + CoA + NAD+ <=> Acetyl-CoA + CO2 + NADH + H+ (R00209, EC 1.2.1.104). Catalysed by pyruvate dehydrogenase E1 component subunit alpha: LA20533_07635; pyruvate dehydrogenase E1 component subunit beta: LA20533_07640; dihydrolipoyl dehydrogenase: LA20533_07650; pyruvate dehydrogenase E2 component (dihydrolipoyllysine-residue acetyltransferase): LA20533_07645.
4. Enzyme N6-(dihydrolipoyl)lysine <=> Enzyme N6-(lipoyl)lysine. Enzyme N6-(dihydrolipoyl)lysine + NAD+ <=> Enzyme N6-(lipoyl)lysine + NADH + H+ (R07618, EC 1.8.1.4). Catalysed by dihydrolipoyl dehydrogenase: LA20533_07650.

[Further reactions]
Dihydrolipoylprotein => Enzyme N6-(dihydrolipoyl)lysine. Dihydrolipoylprotein + Lipoyl-carrier protein E2 <=> Glycine cleavage system H + Enzyme N6-(dihydrolipoyl)lysine (R12432, EC 2.3.1.204). Catalysed by lipoyl-[GcvH]:protein N-lipoyltransferase: LA20533_02670.
Dihydrolipoylprotein <=> Lipoylprotein. Dihydrolipoylprotein + NAD+ <=> Lipoylprotein + NADH + H+ (R03815, EC 1.8.1.4). Catalysed by dihydrolipoyl dehydrogenase: LA20533_07650.
(R)-Lipoate => Lipoyl-AMP. ATP + (R)-Lipoate <=> Diphosphate + Lipoyl-AMP (R07770, EC 6.3.1.20). Catalysed by lipoate---protein ligase: LA20533_08075, LA20533_03820.
Octanoic acid => [Lipoyl-carrier protein E2]-N6-octanoyl-L-lysine. ATP + Octanoic acid + Lipoyl-carrier protein E2 <=> [Lipoyl-carrier protein E2]-N6-octanoyl-L-lysine + AMP + Diphosphate (R12429, EC 6.3.1.20). Catalysed by lipoate---protein ligase: LA20533_08075, LA20533_03820.
(R)-Lipoate => Lipoylprotein. ATP + (R)-Lipoate + Glycine cleavage system H <=> Lipoylprotein + AMP + Diphosphate (R12433, EC 6.3.1.20). Catalysed by lipoate---protein ligase: LA20533_08075, LA20533_03820.
Dihydrolipoate => Dihydrolipoyl-AMP. ATP + Dihydrolipoate <=> Dihydrolipoyl-AMP + Diphosphate (R12434). Catalysed by lipoate---protein ligase: LA20533_08075, LA20533_03820.
(R)-Lipoate => Enzyme N6-(lipoyl)lysine. ATP + (R)-Lipoate + Lipoyl-carrier protein E2 <=> Enzyme N6-(lipoyl)lysine + AMP + Diphosphate (R12449, EC 6.3.1.20). Catalysed by lipoate---protein ligase: LA20533_08075, LA20533_03820.

[Modules complete in this genome]
Pyruvate oxidation, pyruvate => acetyl-CoA (M00307)
